Phosphatidylcholine biosynthesis in Charadrius vociferus

Class: Phospholipid metabolism. Proteins placed by automatic annotation (unreviewed entries).

Sub-pathway: phosphatidylcholine from phosphocholine
Step 1 of 2: choline-phosphate cytidylyltransferase (EC 2.7.7.15). Genes: N301_05158 (A0A0A0ABR9), N301_03681 (A0A0A0B306)
  phosphocholine + CTP + H(+) = CDP-choline + diphosphate [RHEA:18997]

Not placed at a step:
Member. Genes: N301_15313 (A0A0A0ASX1)
  1,2-di-(9Z-octadecenoyl)-sn-glycero-3-phospho-N-methylethanolamine + S-adenosyl-L-methionine = 1,2-di-(9Z-octadecenoyl)-sn-glycero-3-phospho-N,N-dimethylethanolamine + S-adenosyl-L-homocysteine + H(+) [RHEA:46112]
  1,2-di-(9Z-octadecenoyl)-sn-glycero-3-phosphoethanolamine + S-adenosyl-L-methionine = 1,2-di-(9Z-octadecenoyl)-sn-glycero-3-phospho-N-methylethanolamine + S-adenosyl-L-homocysteine + H(+) [RHEA:70619]
  1,2-di-(9Z,12Z-octadecadienoyl)-sn-glycero-3-phospho-N,N-dimethylethanolamine + S-adenosyl-L-methionine = 1,2-di-(9Z,12Z-octadecadienoyl)-sn-glycero-3-phosphocholine + S-adenosyl-L-homocysteine + H(+) [RHEA:70747]
  1-hexadecanoyl-2-(4Z,7Z,10Z,13Z,16Z,19Z-docosahexaenoyl)-sn-glycero-3-phospho-N-methylethanolamine + S-adenosyl-L-methionine = 1-hexadecanoyl-2-(4Z,7Z,10Z,13Z,16Z,19Z-docosahexaenoyl)-sn-glycero-3-phospho-N,N-dimethylethanolamine + S-adenosyl-L-homocysteine + H(+) [RHEA:70767]
  1-hexadecanoyl-2-(4Z,7Z,10Z,13Z,16Z,19Z-docosahexaenoyl)-sn-glycero-3-phosphoethanolamine + S-adenosyl-L-methionine = 1-hexadecanoyl-2-(4Z,7Z,10Z,13Z,16Z,19Z-docosahexaenoyl)-sn-glycero-3-phospho-N-methylethanolamine + S-adenosyl-L-homocysteine + H(+) [RHEA:70763]
  1,2-di-(9Z,12Z-octadecadienoyl)-sn-glycero-3-phosphoethanolamine + S-adenosyl-L-methionine = 1,2-di-(9Z,12Z-octadecadienoyl)-sn-glycero-3-phospho-N-methylethanolamine + S-adenosyl-L-homocysteine + H(+) [RHEA:70739]
  1,2-di-(9Z,12Z,15Z-octadecatrienoyl)-sn-glycero-3-phosphoethanolamine + S-adenosyl-L-methionine = 1,2-di-(9Z,12Z,15Z-octadecatrienoyl)-sn-glycero-3-phospho-N-methylethanolamine + S-adenosyl-L-homocysteine + H(+) [RHEA:70751]
  1,2-di-(9Z,12Z,15Z-octadecatrienoyl)-sn-glycero-3-phospho-N,N-dimethylethanolamine + S-adenosyl-L-methionine = 1,2-di-(9Z,12Z,15Z-octadecatrienoyl)-sn-glycero-3-phosphocholine + S-adenosyl-L-homocysteine + H(+) [RHEA:70759]
  1,2-di-(9Z,12Z-octadecadienoyl)-sn-glycero-3-phospho-N-methylethanolamine + S-adenosyl-L-methionine = 1,2-di-(9Z,12Z-octadecadienoyl)-sn-glycero-3-phospho-N,N-dimethylethanolamine + S-adenosyl-L-homocysteine + H(+) [RHEA:70743]
  1,2-di-(9Z-octadecenoyl)-sn-glycero-3-phospho-N,N-dimethylethanolamine + S-adenosyl-L-methionine = 1,2-di-(9Z-octadecenoyl)-sn-glycero-3-phosphocholine + S-adenosyl-L-homocysteine + H(+) [RHEA:70623]
  1-hexadecanoyl-2-(4Z,7Z,10Z,13Z,16Z,19Z-docosahexaenoyl)-sn-glycero-3-phospho-N,N-dimethylethanolamine + S-adenosyl-L-methionine = 1-hexadecanoyl-2-(4Z,7Z,10Z,13Z,16Z,19Z-docosahexaenoyl)-sn-glycero-3-phosphocholine + S-adenosyl-L-homocysteine + H(+) [RHEA:70771]
  1,2-di-(9Z,12Z,15Z-octadecatrienoyl)-sn-glycero-3-phospho-N-methylethanolamine + S-adenosyl-L-methionine = 1,2-di-(9Z,12Z,15Z-octadecatrienoyl)-sn-glycero-3-phospho-N,N-dimethylethanolamine + S-adenosyl-L-homocysteine + H(+) [RHEA:70755]
